Carbohydrate-active enzymes of one genome, by CAZy family (locus or protein name [GenBank protein]).
Glycoside Hydrolases (GH) in 19 proteins; GlycosylTransferases (GT) in 34 proteins; Carbohydrate Esterases (CE) in 2 proteins; Carbohydrate-Binding Modules (CBM) in 6 proteins

GH3 (1): ZMTM_08950 (NagZ) [BCM24636.1]
GH13 (1): ZMTM_14640 [BCM25205.1]
GH17 (1): ZMTM_14320 (NdvC) [BCM25173.1]
GH17+GT2 (1): ZMTM_14330 (NdvB) [BCM25174.1]
GH19 (1): ZMTM_25570 [BCM26298.1]
GH23 (4): ZMTM_10540 (MltF) [BCM24795.1]; ZMTM_21410 [BCM25882.1]; ZMTM_03750 [BCM24116.1]; ZMTM_10700 [BCM24811.1]
GH23+CBM50+CBM50+CBM50 (1): ZMTM_12190 [BCM24960.1]
GH55 (1): ZMTM_04060 [BCM24147.1]
GH57 (2): ZMTM_14410 [BCM25182.1]; ZMTM_14400 [BCM25181.1]
GH73 (1): ZMTM_17220 (FlgJ) [BCM25463.1]
GH102 (1): ZMTM_25240 [BCM26265.1]
GHnc (2): ZMTM_13230 [BCM25064.1]; ZMTM_23680 [BCM26109.1]
GT2 (7): ZMTM_14280 [BCM25169.1]; ZMTM_15360 (WbbL) [BCM25277.1]; ZMTM_09880 (DmT) [BCM24729.1]; ZMTM_15410 [BCM25282.1]; ZMTM_13780 [BCM25119.1]; ZMTM_15420 [BCM25283.1]; ZMTM_08270 [BCM24568.1]
GT4 (6): ZMTM_05120 [BCM24253.1]; ZMTM_05080 (fragment) [BCM24249.1]; ZMTM_09620 [BCM24703.1]; ZMTM_04520 (GtrB) [BCM24193.1]; ZMTM_17850 [BCM25526.1]; ZMTM_14650 (SpS) [BCM25206.1]
GT5 (1): ZMTM_12340 (GlgA) [BCM24975.1]
GT9 (4): ZMTM_08260 (OpsX) [BCM24567.1]; ZMTM_08300 (fragment) [BCM24571.1]; ZMTM_18100 [BCM25551.1]; ZMTM_08250 (RfaC) [BCM24566.1]
GT19 (1): ZMTM_13070 (LpxB) [BCM25048.1]
GT26 (1): ZMTM_05130 (TagA) [BCM24254.1]
GT28 (1): ZMTM_21500 (MurG) [BCM25891.1]
GT30 (1): ZMTM_24330 (KdtA) [BCM26174.1]
GT35 (1): ZMTM_18310 (GlgP) [BCM25572.1]
GT41 (3): ZMTM_14080 [BCM25149.1]; ZMTM_10510 [BCM24792.1]; ZMTM_20190 [BCM25760.1]
GT51 (3): ZMTM_11300 (PbpC) [BCM24871.1]; ZMTM_23330 [BCM26074.1]; ZMTM_23150 (MtgA) [BCM26056.1]
GT104 (1): ZMTM_10930 [BCM24834.1]
GT119 (2): ZMTM_21510 (FtsW) [BCM25892.1]; ZMTM_23670 (MrdB) [BCM26108.1]
GTnc (1): ZMTM_08290 [BCM24570.1]
CE4 (1): ZMTM_13830 (NodB) [BCM25124.1]
CE11 (1): ZMTM_21430 (LpxC) [BCM25884.1]
CBM48+GH13 (2): ZMTM_05570 [BCM24298.1]; ZMTM_14430 (GlgB) [BCM25184.1]
CBM50 (3): ZMTM_01560 [BCM23897.1]; ZMTM_09100 [BCM24651.1]; ZMTM_05520 [BCM24293.1]

This is Methyloradius palustris Zm11.